# Integrated stress response (ISR) signaling pathway - Rickettsia slovaca D-CWPP
KEGG pathway rsw04156
Organism: Rickettsia slovaca D-CWPP (Prokaryotes > Bacteria > Alphaproteobacteria > Rickettsia)
Projected from a reference pathway through KEGG orthologs, so not all of it need apply to this organism.
Class: Cellular Processes > Cell growth and death

[Genes]
  MC3_07220: heat shock protein 90 [K04079]
  MC3_t07643: tRNA-Met [K14230]
  MC3_t07649: tRNA-Met [K14230]
  MC3_t07693: tRNA-Met [K14230]
  dnaK (MC3_01360): molecular chaperone DnaK [K04043]
  groEL (MC3_05380): chaperonin GroEL [K04077; EC 5.6.1.7]
